Carbohydrate-active enzymes of one genome, by CAZy family (locus or protein name [GenBank protein]).
Glycoside Hydrolases (GH) in 59 proteins; GlycosylTransferases (GT) in 47 proteins; Carbohydrate Esterases (CE) in 5 proteins; Carbohydrate-Binding Modules (CBM) in 8 proteins

GH1 (2): E4U73_05880 [QKA14287.1]; E4U73_04835 [QKA14104.1]
GH2 (2): E4U73_22785 [QKA17271.1]; E4U73_03905 (EbgA) [QKA13944.1]
GH3 (2): E4U73_09295 (BglX) [QKA14900.1]; E4U73_17615 (NagZ) [QKA16348.1]
GH4 (3): E4U73_00320 [QKA13280.1]; E4U73_26355 (MelA) [QKA17907.1]; E4U73_12715 [QKA15490.1]
GH8 (1): E4U73_01535 (BcsZ) [QKA18344.1]
GH13 (5): E4U73_11550 (AmyA) [QKA15278.1]; E4U73_15475 (fragment) [QKA15984.1]; E4U73_15480 (fragment) [QKA15985.1]; E4U73_01295 (MalS) [QKA13453.1]; E4U73_25725 (TreC) [QKA17792.1]
GH23 (4): E4U73_16595 (EmtA) [QKA16166.1]; E4U73_25045 (SltY) [QKA17671.1]; E4U73_06695 (MltF) [QKA14424.1]; E4U73_04490 (MltC) [QKA18357.1]
GH23+CBM50+CBM50 (1): E4U73_23930 (MltD) [QKA17468.1]
GH24 (13): E4U73_15280 [QKA15951.1]; E4U73_10580 [QKA15126.1]; E4U73_11185 [QKA15219.1]; E4U73_13680 [QKA15659.1]; E4U73_07985 [QKA14653.1]; E4U73_06300 (fragment) [QKA14357.1]; E4U73_09555 [QKA14945.1]; E4U73_20550 [QKA16869.1]; E4U73_17380 [QKA16307.1]; E4U73_19130 [QKA16611.1]; E4U73_26905 [QKA18007.1]; E4U73_14835 [QKA15868.1]; E4U73_16045 [QKA16075.1]
GH25 (1): E4U73_09855 [QKA14999.1]
GH31 (2): E4U73_00755 (YicI) [QKA13359.1]; E4U73_28040 (YihQ) [QKA18207.1]
GH32 (1): E4U73_07690 [QKA14603.1]
GH37 (2): E4U73_01595 (TreF) [QKA13509.1]; E4U73_16535 (TreA) [QKA16154.1]
GH63 (1): E4U73_03885 [QKA13940.1]
GH65 (1): E4U73_15150 (YcjT) [QKA15926.1]
GH73 (1): E4U73_17750 (FlgJ) [QKA16375.1]
GH77 (1): E4U73_02310 (MalQ) [QKA13645.1]
GH102 (1): E4U73_05380 (MltA) [QKA14195.1]
GH103 (1): E4U73_05955 [QKA14300.1]
GH104 (2): E4U73_23480 [QKA17388.1]; E4U73_16930 [QKA16228.1]
GH127 (1): E4U73_01265 [QKA13448.1]
GH186 (2): E4U73_17910 (MdoG) [QKA18496.1]; E4U73_14010 [QKA15721.1]
GHnc (5): E4U73_00535 (EtgA) [QKA13319.1]; E4U73_01300 [QKA13454.1]; E4U73_05160 [QKA14158.1]; E4U73_29380 [QKA18697.1]; E4U73_17670 (YceG) [QKA16359.1]
GT1 (1): E4U73_18175 [QKA16447.1]
GT2 (10): E4U73_01940 [QKA13572.1]; E4U73_17905 (MdoH) [QKA16404.1]; E4U73_10160 [QKA15054.1]; E4U73_18695 (PgaC) [QKA16535.1]; E4U73_01060 (WaaH) [QKA13410.1]; E4U73_10085 (WcaE) [QKA15040.1]; E4U73_08605 (ArnC) [QKA14771.1]; E4U73_10065 (WcaA) [QKA15036.1]; E4U73_01525 (BcsA) [QKA13496.1]; E4U73_10170 [QKA15056.1]
GT4 (6): E4U73_10110 (WcaI) [QKA15044.1]; E4U73_10185 [QKA15059.1]; E4U73_10140 (WcaL) [QKA15050.1]; E4U73_29640 [QKA18748.1]; E4U73_00995 [QKA13397.1]; E4U73_01020 [QKA13402.1]
GT5 (1): E4U73_02230 (GlgA) [QKA13630.1]
GT8 (2): E4U73_01005 (WaaO) [QKA13399.1]; E4U73_01015 [QKA13401.1]
GT9 (3): E4U73_01035 (RfaF) [QKA13405.1]; E4U73_01030 (RfaC) [QKA13404.1]; E4U73_00990 (RfaQ) [QKA13396.1]
GT19 (1): E4U73_24080 (LpxB) [QKA17492.1]
GT20 (1): E4U73_11885 (OtsA) [QKA15335.1]
GT26 (1): E4U73_28485 (RffM) [QKA18282.1]
GT28 (1): E4U73_24525 (MurG) [QKA17577.1]
GT30 (1): E4U73_00985 [QKA13395.1]
GT35 (2): E4U73_02305 (MalP) [QKA13644.1]; E4U73_02235 [QKA13631.1]
GT44 (3): E4U73_04375 (fragment) [QKA14027.1]; E4U73_04380 [QKA14028.1]; E4U73_29805 (ToxB) [QKA18767.1]
GT51 (4): E4U73_03235 (MtgA) [QKA13816.1]; E4U73_24240 (MrcB) [QKA17522.1]; E4U73_06890 (PbpC) [QKA14462.1]; E4U73_02410 (MrcA) [QKA13665.1]
GT56 (1): E4U73_28495 (RffT) [QKA18284.1]
GT83 (1): E4U73_08590 (ArnT) [QKA14768.1]
GT119 (2): E4U73_21395 (MrdB) [QKA17008.1]; E4U73_24530 (FtsW) [QKA17578.1]
GT120 (1): E4U73_28490 (WzyE) [QKA18283.1]
GT121 (1): E4U73_01025 (RfaL) [QKA13403.1]
GTnc (4): E4U73_21775 (NrfB) [QKA17079.1]; E4U73_10075 (WcaC) [QKA15038.1]; E4U73_20420 (Nleb2) [QKA16845.1]; E4U73_04395 (NleB) [QKA14030.1]
CE4+GH153 (1): E4U73_18690 (PgaB) [QKA16534.1]
CE8 (1): E4U73_20670 [QKA16888.1]
CE9 (2): E4U73_21205 (NagA) [QKA16981.1]; E4U73_03615 (NagA) [QKA13887.1]
CE11 (1): E4U73_24495 (LpxC) [QKA17571.1]
CBM34+GH13 (1): E4U73_22505 (MalZ) [QKA17218.1]
CBM48+GH13 (2): E4U73_02220 (GlgX) [QKA13628.1]; E4U73_02215 (GlgB) [QKA13627.1]
CBM50 (4): E4U73_05020 [QKA14137.1]; E4U73_12080 (MepM) [QKA15371.1]; E4U73_06145 (KbP) [QKA14332.1]; E4U73_05760 (NlpD) [QKA14264.1]

Together, these records describe Escherichia coli O157:H7 NE 1092-2.